Organism: Chenopodium quinoa
Source: MapMan bin assignment (PLAZA 5.0)

Polyketide/acetate pathway (9):
LOC110682789, AUR62031829, LOC110687912, AUR62015133, LOC110728089, LOC110696502, LOC110726766, LOC110701965, LOC110736368

Anthocyanidins (9):
AUR62010558, AUR62012576, AUR62032192, AUR62038036, LOC110693741, LOC110702165, LOC110702537, LOC110724547, LOC110726068

Chalcones (28):
- LOC110698020 (chalcone synthase-like)
- AUR62026461
- AUR62042829
- LOC110714094 (chalcone synthase 6-4-like)
- LOC110702055 (chalcone synthase 3-like)
- LOC110730710 (chalcone synthase 3-like)
- LOC110727184 (chalcone synthase-like)
- AUR62042825
- LOC110713105 (chalcone synthase 3-like)
- LOC110698032 (chalcone synthase 2-like)
- AUR62015212
- LOC110702060 (chalcone synthase 3-like)
- LOC110727183 (chalcone synthase)
- LOC110702057 (chalcone synthase 2-like)
- AUR62024942
- AUR62015213
- LOC110704577 (chalcone synthase 3-like)
- LOC110702053 (chalcone synthase 3-like)
- LOC110690211 (chalcone synthase 3-like)
- LOC110721471 (chalcone synthase 6-4-like)
- LOC110730649 (chalcone synthase 3-like)
- LOC110694194 (F-box/kelch-repeat protein At1g23390-like)
- LOC110713099 (chalcone synthase 3-like)
- AUR62042828
- LOC110713558 (chalcone synthase-like)
- AUR62015210
- LOC110727182 (chalcone synthase-like)
- LOC110709065 (F-box/kelch-repeat protein At1g23390-like)

Flavanones (3):
AUR62015655, AUR62015656, LOC110721033

Flavones (2):
AUR62028083, LOC110727607

Dihydroflavonols (9):
LOC110686439, LOC110686440, LOC110694697, LOC110700687, LOC110724781, LOC110726355, LOC110733452, LOC110733463, LOC110733489

Flavonols (3):
LOC110693494, LOC110714529, LOC110725334

Flavonol glycosides (23):
LOC110682486 LOC110686062 AUR62021370 AUR62034006 LOC110682496 LOC110720877 AUR62028163 AUR62005905 LOC110686021 LOC110686060 LOC110720850 AUR62028162 LOC110722245 LOC110721278 AUR62010257 AUR62010259 AUR62028165 AUR62028166 AUR62032147 LOC110695530 AUR62010260 LOC110721289 AUR62010258

Aurones (5):
- AUR62007702
- LOC110693764 (polyphenol oxidase, chloroplastic-like)
- LOC110693575 (polyphenol oxidase, chloroplastic-like)
- LOC110706721 (polyphenol oxidase, chloroplastic-like)
- LOC110706860 (polyphenol oxidase, chloroplastic-like)

Isoflavonoids (2):
- LOC110684734 (2-hydroxyisoflavanone dehydratase-like)
- LOC110685266 (2-hydroxyisoflavanone dehydratase-like)

MapMan bin: Secondary metabolism > phenolics > flavonoid biosynthesis
Identifier: 9.2.2
Parent bin: Secondary metabolism > phenolics
Child terms with annotated genes: Secondary metabolism > phenolics > flavonoid biosynthesis > polyketide/acetate pathway (9); Secondary metabolism > phenolics > flavonoid biosynthesis > anthocyanidins (9); Secondary metabolism > phenolics > flavonoid biosynthesis > chalcones (28); Secondary metabolism > phenolics > flavonoid biosynthesis > flavanones (3); Secondary metabolism > phenolics > flavonoid biosynthesis > flavones (2); Secondary metabolism > phenolics > flavonoid biosynthesis > dihydroflavonols (9); Secondary metabolism > phenolics > flavonoid biosynthesis > flavonols (3); Secondary metabolism > phenolics > flavonoid biosynthesis > flavonol glycosides (23); Secondary metabolism > phenolics > flavonoid biosynthesis > aurones (5); Secondary metabolism > phenolics > flavonoid biosynthesis > isoflavonoids (2)
